Tetrahydromonapterin Biosynthesis (SMP0471590, PW492220)

Organism: Helicobacter cinaedi CCUG 18818 = ATCC BAA-847
Category: Metabolite Pathway / Metabolic
Propagated by homology from SMP0002057

Summary:
This pathway demonstrates the biosynthesis of tetrahydromonapterin in E.coli. However, it is still unclear about biological role of tetrahydromonapterin. GTP cyclohydrolase 1 generates formic acid and 7,8-dihydroneopterin 3'-triphosphate with cofactor GTP and water. 7,8-dihydroneopterin 3'-triphosphate is converted to dihydromonapterin-triphosphate by d-erythro-7,8-dihydroneopterin triphosphate epimerase (folX). Later, dihydromonapterin-triphosphate is hydroxylated to dihydromethysticin, and eventually form tetrahydromonapterin via dihydromonapterin reductase (folM) with cofactor NADPH.

Proteins:
GTP cyclohydrolase 1; Dihydroneopterin aldolase; 3-oxoacyl-[acyl-carrier-protein] reductase

Genes in the diagram:
folE, HCBAA847_0200, HCBAA847_0016

Compounds and other labels in the diagram:
7,8-dihydroneopterin 3'-triphosphate; Dihydromethysticin; Dihydromonapterin-triphosphate; Formic acid; Guanosine triphosphate; Hydrogen Ion; NADP; NADPH; Phosphate; Tetrahydromonapterin; Water